One subsystem of Photobacterium_phosphoreum_S22_bc18__testmultiplegenomes.RAST.fbamodel (TheMEMOLab/SalmonMicrobialGenomeAtlas_SMGA), a genome-scale metabolic model of Photobacterium phosphoreum: 3 reactions and 5 genes.
The model file names no subsystems; reactions are grouped by the subsystem or pathway that their identifiers have in BiGG, VMH, KEGG or MetaCyc, so a group may be only a fragment of its pathway.

reaction | equation | compartment | EC | gene rule | PMID
Sedoheptulose 1,7-bisphosphate D-glyceraldehyde-3-phosphate-lyase | Sedoheptulose 1,7-bisphosphate ⇌ Glycerone-phosphate + D-Erythrose4-phosphate | cytosol_0 | 4.1.2.-, 4.1.2.13 | Photobacterium_phosphoreum_S22_bc18__testmultiplegenomes.RAST.CDS.2139 or Photobacterium_phosphoreum_S22_bc18__testmultiplegenomes.RAST.CDS.938 | -
D Fructose 6 phosphate D glyceraldehyde 3 phosphate glycolaldehyde transferase | D-fructose-6-phosphate + Glyceraldehyde3-phosphate ⇌ D-Xylulose5-phosphate + D-Erythrose4-phosphate | cytosol_0 | 2.2.1.1 | Photobacterium_phosphoreum_S22_bc18__testmultiplegenomes.RAST.CDS.2156 or Photobacterium_phosphoreum_S22_bc18__testmultiplegenomes.RAST.CDS.4132 | -
ATP:D-ribulose-5-phosphate 1-phosphotransferase | ATP + D-Ribulose5-phosphate → ADP + H+ + D-Ribulose 1,5-bisphosphate | cytosol_0 | 2.7.1.19 | Photobacterium_phosphoreum_S22_bc18__testmultiplegenomes.RAST.CDS.2354 | -

Genes: Photobacterium_phosphoreum_S22_bc18__testmultiplegenomes.RAST.CDS.2139, Photobacterium_phosphoreum_S22_bc18__testmultiplegenomes.RAST.CDS.938, Photobacterium_phosphoreum_S22_bc18__testmultiplegenomes.RAST.CDS.2156, Photobacterium_phosphoreum_S22_bc18__testmultiplegenomes.RAST.CDS.4132, Photobacterium_phosphoreum_S22_bc18__testmultiplegenomes.RAST.CDS.2354

Subsystem: Carbon fixation in photosynthetic organisms